L-serine biosynthesis in Trachymyrmex cornetzi

Class: Amino-acid biosynthesis. Proteins placed by automatic annotation (unreviewed entries).

Sub-pathway: L-serine from 3-phospho-D-glycerate
Step 1 of 3: phosphoglycerate dehydrogenase (EC 1.1.1.95). Genes: ALC57_15973 (A0A195DG64)
  (2R)-3-phosphoglycerate + NAD(+) = 3-phosphooxypyruvate + NADH + H(+) [RHEA:12641]

Not placed at a step:
Other members. Genes: ALC57_03668 (A0A195EHI9)
